A KEGG organism pathway
Organism: Vibrio cidicii (Prokaryotes > Bacteria > other Gammaproteobacteria > Vibrio)
Derived from the reference map by orthology, which does not show that the pathway is active here.
Only part of this genome's gene assignments is listed here.

Reactions
* UDP-alpha-D-galactose <=> UDP-glucose. UDP-glucose <=> UDP-alpha-D-galactose (R00291, EC 5.1.3.2). Catalysed by UDP-glucose 4-epimerase: galE (ACSEYT_01170).
* D-Tagatose 6-phosphate <=> D-Tagatose 1,6-bisphosphate. D-Tagatose 6-phosphate + ATP <=> D-Tagatose 1,6-bisphosphate + ADP (R03236, EC 2.7.1.11). Catalysed by 6-phosphofructokinase 1: pfkA (ACSEYT_13680).
* D-Tagatose 6-phosphate <=> D-Tagatose 1,6-bisphosphate. CTP + D-Tagatose 6-phosphate <=> CDP + D-Tagatose 1,6-bisphosphate (R03237, EC 2.7.1.11). Catalysed by 6-phosphofructokinase 1: pfkA.
* D-Tagatose 6-phosphate <=> D-Tagatose 1,6-bisphosphate. UTP + D-Tagatose 6-phosphate <=> UDP + D-Tagatose 1,6-bisphosphate (R03238, EC 2.7.1.11). Catalysed by 6-phosphofructokinase 1: pfkA.
* D-Tagatose 6-phosphate <=> D-Tagatose 1,6-bisphosphate. ITP + D-Tagatose 6-phosphate <=> IDP + D-Tagatose 1,6-bisphosphate (R03239, EC 2.7.1.11). Catalysed by 6-phosphofructokinase 1: pfkA.
* D-Glucose 1-phosphate <=> UDP-glucose. UTP + D-Glucose 1-phosphate <=> Diphosphate + UDP-glucose (R00289, EC 2.7.7.9). Catalysed by UTP--glucose-1-phosphate uridylyltransferase: galU (ACSEYT_01135), galU (ACSEYT_01590).
* D-Glucose 1-phosphate <=> alpha-D-Glucose 6-phosphate (R00959, EC 5.4.2.2). Catalysed by phosphoglucomutase: pgm (ACSEYT_10410).

Name of this pathway: Galactose metabolism - Vibrio cidicii
KEGG pathway vcid00052
Class: Metabolism > Carbohydrate metabolism
